Isoprenoid biosynthesis in Gardnerella vaginalis ATCC 14019

Genome GCF_000159155.2 (Actinomycetota); 7 of 18 orthologous groups present.

- GpsA, Glycerol-3-phosphate dehydrogenase (COG0240; EC 1.1.1.94): HMPREF0421_RS01525 (WP_009993976.1, 331 aa)
- PksG, 3-hydroxy-3-methylglutaryl CoA synthase (COG3425; EC 2.3.3.10): HMPREF0421_RS05350 (WP_009994895.1, 435 aa)
- HMG1, Hydroxymethylglutaryl-CoA reductase (COG1257; EC 1.1.1.34): HMPREF0421_RS05345 (WP_009994897.1, 441 aa)
- ERG12, Mevalonate kinase (COG1577; EC 2.7.1.36): HMPREF0421_RS05550 (WP_009994855.1, 829 aa), HMPREF0421_RS05560 (WP_009994852.1, 385 aa)
- MVD1, Mevalonate pyrophosphate decarboxylase (COG3407; EC 4.1.1.33): HMPREF0421_RS05555 (WP_013399717.1, 379 aa)
- LldD, Isopentenyl-diphosphate delta-isomerase (COG1304; EC 5.3.3.2): HMPREF0421_RS05550 (WP_009994855.1, 829 aa)
- IspA, Geranylgeranyl pyrophosphate synthase (COG0142; EC 2.5.1.10): HMPREF0421_RS02960 (WP_004112551.1, 360 aa)
Not found in this genome: GlpA (COG0578), DAK1 (COG2376), GldA (COG0371), ERG8 (COG3890), Idi (COG1443), Dxr (COG0743), IspD (COG1211), IspE (COG1947), IspF (COG0245), IspG (COG0821), IspH (COG0761)
